Tryptophan metabolism - Pleuronectes platessa (European plaice)
KEGG pathway pplt00380
Organism: Pleuronectes platessa (European plaice) (Eukaryotes > Animals > Fishes > other Teleostei)
Projected from a reference pathway through KEGG orthologs, so not all of it need apply to this organism.
Class: Metabolism > Amino acid metabolism

Tryptophan metabolism, tryptophan => kynurenine => 2-aminomuconate (module M00038, complete in this genome):
1. L-Tryptophan => L-Formylkynurenine. L-Tryptophan + Oxygen <=> L-Formylkynurenine (R00678, EC 1.13.11.11, 1.13.11.52). Catalysed by tryptophan 2,3-dioxygenase: tdo2a (128445823); indoleamine 2,3-dioxygenase: ido1 (128438272), 128453844.
2. L-Formylkynurenine => L-Kynurenine. L-Formylkynurenine + H2O <=> Formate + L-Kynurenine (R01959, EC 3.5.1.9). Catalysed by arylformamidase: afmid (128437056).
3. L-Kynurenine => 3-Hydroxy-L-kynurenine. L-Kynurenine + Oxygen + NADPH + H+ <=> 3-Hydroxy-L-kynurenine + NADP+ + H2O (R01960, EC 1.14.13.9). Catalysed by kynurenine 3-monooxygenase: 128453461.
4. 3-Hydroxy-L-kynurenine => 3-Hydroxyanthranilate. 3-Hydroxy-L-kynurenine + H2O <=> 3-Hydroxyanthranilate + L-Alanine (R02668, EC 3.7.1.3). Catalysed by kynureninase: kynu (128431255).
5. 3-Hydroxyanthranilate => 2-Amino-3-carboxymuconate semialdehyde. 3-Hydroxyanthranilate + Oxygen <=> 2-Amino-3-carboxymuconate semialdehyde (R02665, EC 1.13.11.6). Catalysed by 3-hydroxyanthranilate 3,4-dioxygenase: haao (128453756), 128453912.
6. 2-Amino-3-carboxymuconate semialdehyde => 2-Aminomuconate semialdehyde. 2-Amino-3-carboxymuconate semialdehyde <=> 2-Aminomuconate semialdehyde + CO2 (R04323, EC 4.1.1.45). Catalysed by aminocarboxymuconate-semialdehyde decarboxylase: acmsd (128456378).
7. 2-Aminomuconate semialdehyde => 2-Aminomuconate. 2-Aminomuconate semialdehyde + NAD+ + H2O <=> 2-Aminomuconate + H+ + NADH (R03889, EC 1.2.1.32). Catalysed by aminomuconate-semialdehyde dehydrogenase: aldh8a1 (128459814).

Melatonin biosynthesis, animals, tryptophan => serotonin => melatonin (module M00037, complete in this genome):
1. L-Tryptophan => 5-Hydroxy-L-tryptophan. Tetrahydrobiopterin + L-Tryptophan + Oxygen <=> 5-Hydroxy-L-tryptophan + Dihydrobiopterin + H2O (R01814, EC 1.14.16.4). Catalysed by tryptophan 5-monooxygenase: tph1a (128444444), tph2 (128445123).
2. 5-Hydroxy-L-tryptophan => Serotonin. 5-Hydroxy-L-tryptophan <=> Serotonin + CO2 (R02701, EC 4.1.1.28). Catalysed by aromatic-L-amino-acid/L-tryptophan decarboxylase: ddc (128449470).
3. Serotonin => N-Acetylserotonin. Acetyl-CoA + Serotonin <=> CoA + N-Acetylserotonin (R02911, EC 2.3.1.87). Catalysed by arylalkylamine N-acetyltransferase: aanat1 (128437020), 128458762, aanat2 (128458796).
4. N-Acetylserotonin => Melatonin. S-Adenosyl-L-methionine + N-Acetylserotonin <=> S-Adenosyl-L-homocysteine + Melatonin (R03130, EC 2.1.1.4). Catalysed by acetylserotonin O-methyltransferase: asmt2 (128450818), asmt (128456226).

Further reactions:
- L-Tryptophan => Tryptamine. L-Tryptophan <=> Tryptamine + CO2 (R00685, EC 4.1.1.105, 4.1.1.28). Catalysed by aromatic-L-amino-acid/L-tryptophan decarboxylase: ddc.
- 3-Hydroxyanthranilate => Cinnavalininate. 2 3-Hydroxyanthranilate + 4 Oxygen <=> Cinnavalininate + 2 Superoxide + 2 Hydrogen peroxide + 2 H+ (R02670, EC 1.11.1.6). Catalysed by catalase: cat (128444062).
- Indole-3-acetaldehyde => Indole-3-acetate. Indole-3-acetaldehyde + NAD+ + H2O <=> Indole-3-acetate + NADH + H+ (R02678, EC 1.2.1.3). Catalysed by aldehyde dehydrogenase (NAD+): 128440394, 128440395, 128448987, aldh3a2b (128457190), aldh16a1 (128458999); aldehyde dehydrogenase family 9 member A1: aldh9a1a.1 (128448458), aldh9a1b (128454089); aldehyde dehydrogenase family 7 member A1: aldh7a1 (128447788).
- L-Tryptophan => Indolepyruvate. L-Tryptophan + H2O + Oxygen <=> Indolepyruvate + Ammonia + Hydrogen peroxide (R00677, EC 1.4.3.2). Catalysed by L-amino-acid oxidase: 128430057, 128430058, 128430059, 128430061, 128430522, il4i1 (128439603).
- L-Formylkynurenine => Formylanthranilate. L-Formylkynurenine + H2O <=> Formylanthranilate + L-Alanine (R03936, EC 3.7.1.3). Catalysed by kynureninase: kynu.
- Formylanthranilate => Anthranilate. Formylanthranilate + H2O <=> Formate + Anthranilate (R00988, EC 3.5.1.9). Catalysed by arylformamidase: afmid.
- L-Kynurenine => Anthranilate. L-Kynurenine + H2O <=> Anthranilate + L-Alanine (R00987, EC 3.7.1.3). Catalysed by kynureninase: kynu.
- L-Kynurenine => 4-(2-Aminophenyl)-2,4-dioxobutanoate. L-Kynurenine + 2-Oxoglutarate <=> 4-(2-Aminophenyl)-2,4-dioxobutanoate + L-Glutamate (R01956, EC 2.6.1.7). Catalysed by kynurenine---oxoglutarate transaminase / cysteine-S-conjugate beta-lyase / glutamine---phenylpyruvate transaminase: kyat1 (128424534), 128447792; kynurenine/2-aminoadipate aminotransferase: aadat (128430406).
- 3-Hydroxy-L-kynurenine => 4-(2-Amino-3-hydroxyphenyl)-2,4-dioxobutanoate. 3-Hydroxy-L-kynurenine + 2-Oxoglutarate <=> 4-(2-Amino-3-hydroxyphenyl)-2,4-dioxobutanoate + L-Glutamate (R04171, EC 2.6.1.7). Catalysed by kynurenine---oxoglutarate transaminase / cysteine-S-conjugate beta-lyase / glutamine---phenylpyruvate transaminase: kyat1, 128447792; kynurenine/2-aminoadipate aminotransferase: aadat.
- 3-Hydroxykynurenamine => 4,8-Dihydroxyquinoline. 3-Hydroxykynurenamine + Oxygen <=> 4,8-Dihydroxyquinoline + Ammonia + Hydrogen peroxide (R04907, EC 1.4.3.4). Catalysed by monoamine oxidase: si:ch211-127i16.2 (128425313), maoa (128456350).
- 2-Oxoadipate => Glutaryl-CoA. 2-Oxoadipate + CoA + NAD+ <=> Glutaryl-CoA + CO2 + NADH + H+ (R01933, EC 1.2.1.-). Catalysed by dihydrolipoyl dehydrogenase: dldh (128444538); 2-oxoglutarate dehydrogenase E2 component (dihydrolipoamide succinyltransferase): dlst (128450875), 128460195; 2-oxoadipate dehydrogenase E1 component: dhtkd1 (128444483).
- Glutaryl-CoA => Crotonoyl-CoA. Glutaryl-CoA + Electron-transferring flavoprotein <=> Crotonoyl-CoA + Reduced electron-transferring flavoprotein + CO2 (R02488, EC 1.3.8.6). Catalysed by glutaryl-CoA dehydrogenase: gcdha (128436601), 128458821.
- Crotonoyl-CoA => (S)-3-Hydroxybutanoyl-CoA. (S)-3-Hydroxybutanoyl-CoA <=> Crotonoyl-CoA + H2O (R03026, EC 4.2.1.17). Catalysed by enoyl-CoA hydratase: echs1 (128453208); enoyl-CoA hydratase / 3-hydroxyacyl-CoA dehydrogenase / 3,2-trans-enoyl-CoA isomerase: ehhadh (128456002); enoyl-CoA hydratase / long-chain 3-hydroxyacyl-CoA dehydrogenase: hadhab (128450671).
- (S)-3-Hydroxybutanoyl-CoA => Acetoacetyl-CoA. (S)-3-Hydroxybutanoyl-CoA + NAD+ <=> Acetoacetyl-CoA + NADH + H+ (R01975, EC 1.1.1.35). Catalysed by 3-hydroxyacyl-CoA dehydrogenase: hadh (128437277); enoyl-CoA hydratase / 3-hydroxyacyl-CoA dehydrogenase / 3,2-trans-enoyl-CoA isomerase: ehhadh.
- Acetoacetyl-CoA => Acetyl-CoA. 2 Acetyl-CoA <=> CoA + Acetoacetyl-CoA (R00238, EC 2.3.1.9). Catalysed by acetyl-CoA C-acetyltransferase: acat1 (128457527), acat2 (128460239).
- 5-Hydroxy-L-tryptophan => 5-Hydroxy-N-formylkynurenine. 5-Hydroxy-L-tryptophan + Oxygen <=> 5-Hydroxy-N-formylkynurenine (R02702, EC 1.13.11.52). Catalysed by indoleamine 2,3-dioxygenase: ido1, 128453844.
- 5-Hydroxy-N-formylkynurenine => 5-Hydroxykynurenine. 5-Hydroxy-N-formylkynurenine + H2O <=> 5-Hydroxykynurenine + Formate (R04911, EC 3.5.1.9). Catalysed by arylformamidase: afmid.
- 5-Hydroxykynurenine => 5-Hydroxykynurenamine. 5-Hydroxykynurenamine + CO2 <=> 5-Hydroxykynurenine (R04909, EC 4.1.1.28). Catalysed by aromatic-L-amino-acid/L-tryptophan decarboxylase: ddc.
- 5-Hydroxykynurenamine => 4,6-Dihydroxyquinoline. 5-Hydroxykynurenamine + H2O + Oxygen <=> 4,6-Dihydroxyquinoline + Ammonia + Hydrogen peroxide + H2O (R04908, EC 1.4.3.4). Catalysed by monoamine oxidase: si:ch211-127i16.2, maoa.
- Serotonin => 5-Hydroxyindoleacetaldehyde. Serotonin + H2O + Oxygen <=> 5-Hydroxyindoleacetaldehyde + Ammonia + Hydrogen peroxide (R02908, EC 1.4.3.4). Catalysed by monoamine oxidase: si:ch211-127i16.2, maoa.
- 5-Hydroxyindoleacetaldehyde => 5-Hydroxyindoleacetate. 5-Hydroxyindoleacetaldehyde + NAD+ + H2O <=> 5-Hydroxyindoleacetate + H+ + NADH (R04903, EC 1.2.1.3). Catalysed by aldehyde dehydrogenase (NAD+): 128440394, 128440395, 128448987, aldh3a2b, aldh16a1; aldehyde dehydrogenase family 9 member A1: aldh9a1a.1, aldh9a1b; aldehyde dehydrogenase family 7 member A1: aldh7a1.
- 5-Hydroxyindoleacetate => 5-Methoxyindoleacetate. S-Adenosyl-L-methionine + 5-Hydroxyindoleacetate <=> S-Adenosyl-L-homocysteine + 5-Methoxyindoleacetate (R04905, EC 2.1.1.4). Catalysed by acetylserotonin O-methyltransferase: asmt2, asmt.
- 5-Hydroxyindoleacetaldehyde => 5-Hydroxyindoleacetate. 5-Hydroxyindoleacetaldehyde + Oxygen + H2O <=> 5-Hydroxyindoleacetate + Hydrogen peroxide (R04904, EC 1.2.3.1). Catalysed by aldehyde oxidase: aox5 (128430774), aox6 (128431041).
- Serotonin => Formyl-5-hydroxykynurenamine. Serotonin + Oxygen <=> Formyl-5-hydroxykynurenamine (R02909, EC 1.13.11.52). Catalysed by indoleamine 2,3-dioxygenase: ido1, 128453844.
- Melatonin => Formyl-N-acetyl-5-methoxykynurenamine. Melatonin + Oxygen <=> Formyl-N-acetyl-5-methoxykynurenamine (R03628, EC 1.13.11.52). Catalysed by indoleamine 2,3-dioxygenase: ido1, 128453844.
- Melatonin => 6-Hydroxymelatonin. Melatonin + [Reduced NADPH---hemoprotein reductase] + Oxygen <=> 6-Hydroxymelatonin + [Oxidized NADPH---hemoprotein reductase] + H2O (R03629, EC 1.14.14.1). Catalysed by cytochrome P450 family 1 subfamily B1: cyp1b1 (128453164).
- Tryptamine => Indole-3-acetaldehyde. Tryptamine + H2O + Oxygen <=> Indole-3-acetaldehyde + Ammonia + Hydrogen peroxide (R02173, EC 1.4.3.22, 1.4.3.4). Catalysed by monoamine oxidase: si:ch211-127i16.2, maoa; diamine oxidase: aoc1 (128425488).

Modules complete in this genome:
- Melatonin biosynthesis, animals, tryptophan => serotonin => melatonin (M00037)
- Tryptophan metabolism, tryptophan => kynurenine => 2-aminomuconate (M00038)
- NAD biosynthesis, tryptophan => quinolinate => NAD (M00912)
